# RNA degradation - Bifidobacterium lemurum
KEGG pathway blem03018
Organism: Bifidobacterium lemurum (Prokaryotes > Bacteria > Actinomycetota > Bifidobacterium)
The steps and any description are KEGG's general ones. This genome's genes are matched to them by orthology.
Class: Genetic Information Processing > Folding, sorting and degradation

[Genes]
  BL8807_02745: Rne/Rng family ribonuclease [K08300; EC 3.1.26.12]
  eno (BL8807_08275): phosphopyruvate hydratase [K01689; EC 4.2.1.11]
  BL8807_02505: polyribonucleotide nucleotidyltransferase [K00962; EC 2.7.7.8]
  recQ (BL8807_07060): DNA helicase RecQ [K03654; EC 5.6.2.4]
  rho (BL8807_05620): transcription termination factor Rho [K03628]
  BL8807_01630: ribonuclease J [K12574; EC 3.1.-.-]
  dnaK (BL8807_03495): molecular chaperone DnaK [K04043]
  groL (BL8807_07675): chaperonin GroEL [K04077; EC 5.6.1.7]
  BL8807_05465: RNA degradosome polyphosphate kinase [K00937; EC 2.7.4.1]
  BL8807_03985: CCA tRNA nucleotidyltransferase [K00970; EC 2.7.7.19]
